# Protein homeostasis > protein quality control > ER Quality Control (ERQC) machinery > calnexin/calreticulin chaperone system

Organism: Sorghum bicolor
Source: MapMan bin assignment (PLAZA 5.0)

Protein homeostasis > protein quality control > ER Quality Control (ERQC) machinery > calnexin/calreticulin chaperone system > CNX-CRT cycle (5):
- LOC8080082 (calreticulin-3)
- LOC110432839 (calreticulin)
- LOC110436187 (calnexin homolog)
- LOC8056101 (calreticulin-3)
- LOC110432001 (calreticulin-like)

Protein homeostasis > protein quality control > ER Quality Control (ERQC) machinery > calnexin/calreticulin chaperone system > UDP-glucose glycoprotein glucosyltransferase (UGGT) (1):
- LOC8084675 (UDP-glucose:glycoprotein glucosyltransferase)

Protein homeostasis > protein quality control > ER Quality Control (ERQC) machinery > calnexin/calreticulin chaperone system > alpha-1,2 mannosidase (MNS) (1):
LOC8055739

Protein homeostasis > protein quality control > ER Quality Control (ERQC) machinery > calnexin/calreticulin chaperone system > alpha-1,2 exomannosidase (MNL) (2):
LOC8075728, LOC8072143

Identifier: 19.1.1.1
Parent bin: Protein homeostasis > protein quality control > ER Quality Control (ERQC) machinery
Child terms with annotated genes: Protein homeostasis > protein quality control > ER Quality Control (ERQC) machinery > calnexin/calreticulin chaperone system > CNX-CRT cycle (5); Protein homeostasis > protein quality control > ER Quality Control (ERQC) machinery > calnexin/calreticulin chaperone system > UDP-glucose glycoprotein glucosyltransferase (UGGT) (1); Protein homeostasis > protein quality control > ER Quality Control (ERQC) machinery > calnexin/calreticulin chaperone system > alpha-1,2 mannosidase (MNS) (1); Protein homeostasis > protein quality control > ER Quality Control (ERQC) machinery > calnexin/calreticulin chaperone system > alpha-1,2 exomannosidase (MNL) (2)
